Peptidoglycan biosynthesis in Streptococcus vicugnae

Class: Cell wall biogenesis. Proteins placed by automatic annotation (unreviewed entries).

Member: tetrahydrofolate synthase (EC 6.3.2.17). Genes: E0E04_03915 (A0A4R5G581), E0E04_02180 (A0A4R5G7K1)
  (6S)-5,6,7,8-tetrahydrofolyl-(gamma-L-Glu)(n) + L-glutamate + ATP = (6S)-5,6,7,8-tetrahydrofolyl-(gamma-L-Glu)(n+1) + ADP + phosphate + H(+) [RHEA:10580]
Member: D-alanine--D-alanine ligase (EC 6.3.2.4). Genes: ddl (E0E04_04250, A0A4R5G4W0)
  2 D-alanine + ATP = D-alanyl-D-alanine + ADP + phosphate + H(+) [RHEA:11224]
Member: UDP-N-acetylmuramate dehydrogenase (EC 1.3.1.98). Genes: murB (E0E04_00670, A0A4R5G6L5)
  UDP-N-acetyl-alpha-D-muramate + NADP(+) = UDP-N-acetyl-3-O-(1-carboxyvinyl)-alpha-D-glucosamine + NADPH + H(+) [RHEA:12248]
Member: glutamate racemase (EC 5.1.1.3). Genes: racE (E0E04_06900, A0A4R5G3R4)
  L-glutamate = D-glutamate [RHEA:12813]
Member: UDP-N-acetylmuramoyl-L-alanine--D-glutamate ligase (EC 6.3.2.9). Genes: murD (E0E04_03725, A0A4R5G5A5)
  UDP-N-acetyl-alpha-D-muramoyl-L-alanine + D-glutamate + ATP = UDP-N-acetyl-alpha-D-muramoyl-L-alanyl-D-glutamate + ADP + phosphate + H(+) [RHEA:16429]
Member: UDP-N-acetylmuramoyl-L-alanyl-D-glutamate--L-lysine ligase (EC 6.3.2.7). Genes: murE (E0E04_02600, A0A4R5G6J7)
  UDP-N-acetyl-alpha-D-muramoyl-L-alanyl-D-glutamate + L-lysine + ATP = UDP-N-acetyl-alpha-D-muramoyl-L-alanyl-gamma-D-glutamyl-L-lysine + ADP + phosphate + H(+) [RHEA:17969]
Member: UDP-N-acetylglucosamine 1-carboxyvinyltransferase (EC 2.5.1.7). Genes: murA (E0E04_07745, A0A4R5G4Q1)
  phosphoenolpyruvate + UDP-N-acetyl-alpha-D-glucosamine = UDP-N-acetyl-3-O-(1-carboxyvinyl)-alpha-D-glucosamine + phosphate [RHEA:18681]
Member: phospho-N-acetylmuramoyl-pentapeptide-transferase (EC 2.7.8.13). Genes: mraY (E0E04_07270, A0A4R5G3Q5)
  UDP-N-acetyl-alpha-D-muramoyl-L-alanyl-gamma-D-glutamyl-L-lysyl-D-alanyl-D-alanine + di-trans,octa-cis-undecaprenyl phosphate = Mur2Ac(oyl-L-Ala-gamma-D-Glu-L-Lys-D-Ala-D-Ala)-di-trans,octa-cis-undecaprenyl diphosphate + UMP [RHEA:21920]
Member: undecaprenyldiphospho-muramoylpentapeptide beta-N-acetylglucosaminyltransferase (EC 2.4.1.227). Genes: murG (E0E04_03730, A0A4V2ZCL7)
  Mur2Ac(oyl-L-Ala-gamma-D-Glu-L-Lys-D-Ala-D-Ala)-di-trans,octa-cis-undecaprenyl diphosphate + UDP-N-acetyl-alpha-D-glucosamine = beta-D-GlcNAc-(1->4)-Mur2Ac(oyl-L-Ala-gamma-D-Glu-L-Lys-D-Ala-D-Ala)-di-trans,octa-cis-undecaprenyl diphosphate + UDP + H(+) [RHEA:23192]
Member: UDP-N-acetylmuramate--L-alanine ligase (EC 6.3.2.8). Genes: murC (E0E04_00245, A0A4R5G6W6)
  UDP-N-acetyl-alpha-D-muramate + L-alanine + ATP = UDP-N-acetyl-alpha-D-muramoyl-L-alanine + ADP + phosphate + H(+) [RHEA:23372]
Member: UDP-N-acetylmuramoyl-tripeptide--D-alanyl-D-alanine ligase (EC 6.3.2.10). Genes: murF (E0E04_04265, A0A4R5G4W6)
  D-alanyl-D-alanine + UDP-N-acetyl-alpha-D-muramoyl-L-alanyl-gamma-D-glutamyl-meso-2,6-diaminopimelate + ATP = UDP-N-acetyl-alpha-D-muramoyl-L-alanyl-gamma-D-glutamyl-meso-2,6-diaminopimeloyl-D-alanyl-D-alanine + ADP + phosphate + H(+) [RHEA:28374]
  UDP-N-acetyl-alpha-D-muramoyl-L-alanyl-gamma-D-glutamyl-L-lysine + D-alanyl-D-alanine + ATP = UDP-N-acetyl-alpha-D-muramoyl-L-alanyl-gamma-D-glutamyl-L-lysyl-D-alanyl-D-alanine + ADP + phosphate + H(+) [RHEA:16085]
Member: lipid II isoglutaminyl synthase (glutamine-hydrolyzing) (EC 6.3.5.13); glutaminase (EC 3.5.1.2). Genes: gatD (E0E04_03800, A0A4R5G5B4)
  beta-D-GlcNAc-(1->4)-Mur2Ac(oyl-L-Ala-gamma-D-Glu-L-Lys-D-Ala-D-Ala)-di-trans,octa-cis-undecaprenyl diphosphate + L-glutamine + ATP + H2O = beta-D-GlcNAc-(1->4)-Mur2Ac(oyl-L-Ala-D-isoglutaminyl-L-Lys-D-Ala-D-Ala)-di-trans,octa-cis-undecaprenyl diphosphate + L-glutamate + ADP + phosphate + H(+) [RHEA:57928]
  L-glutamine + H2O = L-glutamate + NH4(+) [RHEA:15889]
Member: lipid II isoglutaminyl synthase (glutamine-hydrolyzing) (EC 6.3.5.13). Genes: murT (E0E04_03795, A0A4R5G693)
  beta-D-GlcNAc-(1->4)-Mur2Ac(oyl-L-Ala-gamma-D-Glu-L-Lys-D-Ala-D-Ala)-di-trans,octa-cis-undecaprenyl diphosphate + L-glutamine + ATP + H2O = beta-D-GlcNAc-(1->4)-Mur2Ac(oyl-L-Ala-D-isoglutaminyl-L-Lys-D-Ala-D-Ala)-di-trans,octa-cis-undecaprenyl diphosphate + L-glutamate + ADP + phosphate + H(+) [RHEA:57928]
  beta-D-GlcNAc-(1->4)-Mur2Ac(oyl-L-Ala-gamma-D-O-P-Glu-L-Lys-D-Ala-D-Ala)-di-trans,octa-cis-undecaprenyl diphosphate + NH4(+) = beta-D-GlcNAc-(1->4)-Mur2Ac(oyl-L-Ala-D-isoglutaminyl-L-Lys-D-Ala-D-Ala)-di-trans,octa-cis-undecaprenyl diphosphate + phosphate + H(+) [RHEA:57932]
  beta-D-GlcNAc-(1->4)-Mur2Ac(oyl-L-Ala-gamma-D-Glu-L-Lys-D-Ala-D-Ala)-di-trans,octa-cis-undecaprenyl diphosphate + ATP = beta-D-GlcNAc-(1->4)-Mur2Ac(oyl-L-Ala-gamma-D-O-P-Glu-L-Lys-D-Ala-D-Ala)-di-trans,octa-cis-undecaprenyl diphosphate + ADP [RHEA:59488]
Other members. Genes: E0E04_02780 (A0A4R5G740)
